Organism: Terracoccus luteus. Proteins placed by automatic annotation (unreviewed entries).

Sub-pathway: AMP from IMP
Step 1 of 2: adenylosuccinate synthase (EC 6.3.4.4). Genes: purA (DFJ68_0063, A0A495XRE8)
  IMP + L-aspartate + GTP = N(6)-(1,2-dicarboxyethyl)-AMP + GDP + phosphate + 2 H(+) [RHEA:15753]
Step 2 of 2: adenylosuccinate lyase (EC 4.3.2.2). Genes: DFJ68_3459 (A0A495XZE1)
  N(6)-(1,2-dicarboxyethyl)-AMP = fumarate + AMP [RHEA:16853]
  (2S)-2-[5-amino-1-(5-phospho-beta-D-ribosyl)imidazole-4-carboxamido]succinate = 5-amino-1-(5-phospho-beta-D-ribosyl)imidazole-4-carboxamide + fumarate [RHEA:23920]

Pathway: AMP biosynthesis via de novo pathway (purine metabolism) in Terracoccus luteus.
